EMBL GEMs Paenibacillus fonticola DSM 21315: Glycolysis
Organism: Paenibacillus fonticola DSM 21315
3 reactions and 1 gene.
The model file names no subsystems; reactions are grouped by the subsystem or pathway that their identifiers have in BiGG, VMH, KEGG or MetaCyc, so a group may be only a fragment of its pathway.

1. Dehydrogluconokinase (2DHGLCK), EC 2.7.1.13
   ATP + 2 H+ + 2-Dehydro-D-gluconate -> ADP + 6-Phospho-2-dehydro-D-gluconate  (cytosol)

2. Phosphogluconate 2 dehydrogenase (PGLCNDH), EC 1.1.1.43
   NADPH + 6-Phospho-2-dehydro-D-gluconate <-> 6-Phospho-D-gluconate + 2 H+ + NADP+  (cytosol)
   Genes: WP_019639297.1

3. GADktpp, EC 1.1.99.3
   FAD [cytosol] + D-Gluconate [periplasm] <-> FADH2 [cytosol] + 2-Dehydro-D-gluconate [periplasm]